Alanine and aspartate metabolism in Eggerthella lenta W1BHI6
Subsystem of AGORA2 Eggerthella lenta W1BHI6, a genome-scale metabolic model of Eggerthella lenta W1BHI6, version 2.01. It holds 6 reactions and 14 genes.

1. Alanine Racemase, EC 5.1.1.1
   L-alanine <=> D-alanine  (cytosol)
   Genes: Eggerthella_lenta_W1BHI6.CDS.1231 or Eggerthella_lenta_W1BHI6.CDS.1231_CDS

2. D-alanine--D-alanine ligase (EC 6.3.2.4)
   2 D-alanine + ATP => ADP + D-Alanyl-D-alanine + H+ + phosphate  (cytosol)

3. N-Acetyl-L-Aspartate Amidohydrolase, EC 3.5.1.15
   N-acetyl-L-aspartate(2-) + H2O => Acetate + L-aspartate  (cytosol)
   Genes: Eggerthella_lenta_W1BHI6.CDS.2073 or Eggerthella_lenta_W1BHI6.CDS.2506_CDS or Eggerthella_lenta_W1BHI6.CDS.2506 or Eggerthella_lenta_W1BHI6.CDS.2073_CDS

4. Argininosuccinate Synthase, EC 6.3.4.5
   L-aspartate + ATP + L-citrulline => AMP + N(omega)-(L-Arginino)succinate + H+ + Diphosphate  (cytosol)
   Genes: Eggerthella_lenta_W1BHI6.CDS.706 or Eggerthella_lenta_W1BHI6.CDS.706_CDS

5. Argininosuccinate Lyase, EC 4.3.2.1
   N(omega)-(L-Arginino)succinate <=> L-arginine + Fumarate  (cytosol)
   Genes: Eggerthella_lenta_W1BHI6.CDS.707_CDS or Eggerthella_lenta_W1BHI6.CDS.707

6. Aspartate Transaminase, EC 2.6.1.1
   2-Oxoglutarate + L-aspartate <=> L-glutamate + Oxaloacetate  (cytosol)
   Genes: Eggerthella_lenta_W1BHI6.CDS.2947_CDS or Eggerthella_lenta_W1BHI6.CDS.2449 or Eggerthella_lenta_W1BHI6.CDS.2449_CDS or Eggerthella_lenta_W1BHI6.CDS.2947